# Valine, leucine and isoleucine biosynthesis - Blastochloris tepida
KEGG pathway blag00290
Organism: Blastochloris tepida (Prokaryotes > Bacteria > Alphaproteobacteria > Blastochloris)
Projected from a reference pathway through KEGG orthologs, so not all of it need apply to this organism.
Class: Metabolism > Amino acid metabolism

Valine/isoleucine biosynthesis, pyruvate => valine / 2-oxobutanoate => isoleucine (module M00019, complete in this genome)
Step 1: Pyruvate => (S)-2-Acetolactate. (S)-2-Acetolactate + CO2 <=> 2 Pyruvate (R00226, EC 2.2.1.6). Catalysed by acetolactate synthase I/II/III large subunit: BLTE_00730; acetolactate synthase I/III small subunit: ilvH (BLTE_00740).
Step 2: (S)-2-Acetolactate <=> 3-Hydroxy-3-methyl-2-oxobutanoic acid (R05071, EC 1.1.1.86). Catalysed by ketol-acid reductoisomerase: ilvC (BLTE_00750).
Step 3: 3-Hydroxy-3-methyl-2-oxobutanoic acid <=> (R)-2,3-Dihydroxy-3-methylbutanoate. (R)-2,3-Dihydroxy-3-methylbutanoate + NADP+ <=> 3-Hydroxy-3-methyl-2-oxobutanoic acid + NADPH + H+ (R04440, EC 1.1.1.86). Catalysed by ketol-acid reductoisomerase: ilvC.
  Alternative to steps 2-3: (S)-2-Acetolactate => (R)-2,3-Dihydroxy-3-methylbutanoate. (R)-2,3-Dihydroxy-3-methylbutanoate + NADP+ <=> (S)-2-Acetolactate + NADPH + H+ (R04439, EC 1.1.1.86). Catalysed by ketol-acid reductoisomerase: ilvC.
Step 4: (R)-2,3-Dihydroxy-3-methylbutanoate => 3-Methyl-2-oxobutanoic acid. (R)-2,3-Dihydroxy-3-methylbutanoate <=> 3-Methyl-2-oxobutanoic acid + H2O (R04441, EC 4.2.1.9). Catalysed by dihydroxy-acid dehydratase: ilvD1 (BLTE_23720).
Step 5: 3-Methyl-2-oxobutanoic acid => L-Valine. L-Valine + 2-Oxoglutarate <=> 3-Methyl-2-oxobutanoic acid + L-Glutamate (R01214, EC 2.6.1.42). Catalysed by branched-chain amino acid aminotransferase: BLTE_03940.
Step 6: New starting compound: 2-Oxobutanoate => (S)-2-Aceto-2-hydroxybutanoate. Pyruvate + 2-Oxobutanoate <=> (S)-2-Aceto-2-hydroxybutanoate + CO2 (R08648, EC 2.2.1.6). Catalysed by acetolactate synthase I/II/III large subunit: BLTE_00730; acetolactate synthase I/III small subunit: ilvH.
Step 7: (S)-2-Aceto-2-hydroxybutanoate <=> (R)-3-Hydroxy-3-methyl-2-oxopentanoate (R05069, EC 1.1.1.86). Catalysed by ketol-acid reductoisomerase: ilvC.
Step 8: (R)-3-Hydroxy-3-methyl-2-oxopentanoate <=> (R)-2,3-Dihydroxy-3-methylpentanoate. (R)-2,3-Dihydroxy-3-methylpentanoate + NADP+ <=> (R)-3-Hydroxy-3-methyl-2-oxopentanoate + NADPH + H+ (R05068, EC 1.1.1.86). Catalysed by ketol-acid reductoisomerase: ilvC.
Step 9: (R)-2,3-Dihydroxy-3-methylpentanoate => (S)-3-Methyl-2-oxopentanoic acid. (R)-2,3-Dihydroxy-3-methylpentanoate <=> (S)-3-Methyl-2-oxopentanoic acid + H2O (R05070, EC 4.2.1.9). Catalysed by dihydroxy-acid dehydratase: ilvD1.
Step 10: (S)-3-Methyl-2-oxopentanoic acid => L-Isoleucine. L-Isoleucine + 2-Oxoglutarate <=> (S)-3-Methyl-2-oxopentanoic acid + L-Glutamate (R02199, EC 2.6.1.42). Catalysed by branched-chain amino acid aminotransferase: BLTE_03940.

Leucine biosynthesis, 2-oxoisovalerate => 2-oxoisocaproate (module M00432, complete in this genome)
Step 1: 3-Methyl-2-oxobutanoic acid + Acetyl-CoA => alpha-Isopropylmalate. alpha-Isopropylmalate + CoA <=> Acetyl-CoA + 3-Methyl-2-oxobutanoic acid + H2O (R01213, EC 2.3.3.13). Catalysed by 2-isopropylmalate synthase: leuA (BLTE_00880), BLTE_11150.
Step 2: alpha-Isopropylmalate <=> (2R,3S)-3-Isopropylmalate. alpha-Isopropylmalate <=> 2-Isopropylmaleate + H2O (R03968, EC 4.2.1.33). Catalysed by 3-isopropylmalate/(R)-2-methylmalate dehydratase large subunit: leuC2 (BLTE_34770); 3-isopropylmalate/(R)-2-methylmalate dehydratase small subunit: leuD (BLTE_33430). Then: (2R,3S)-3-Isopropylmalate <=> 2-Isopropylmaleate + H2O (R04001, EC 4.2.1.33). Catalysed by 3-isopropylmalate/(R)-2-methylmalate dehydratase large subunit: leuC2; 3-isopropylmalate/(R)-2-methylmalate dehydratase small subunit: leuD.
Step 3: (2R,3S)-3-Isopropylmalate => 4-Methyl-2-oxopentanoate. (2R,3S)-3-Isopropylmalate + NAD+ <=> (2S)-2-Isopropyl-3-oxosuccinate + NADH + H+ (R04426, EC 1.1.1.85). Catalysed by 3-isopropylmalate dehydrogenase: leuB2 (BLTE_34110). Then: 4-Methyl-2-oxopentanoate + CO2 <=> (2S)-2-Isopropyl-3-oxosuccinate (R01652). Non-enzymatic.

Isoleucine biosynthesis, pyruvate => 2-oxobutanoate (module M00535, partly present)
Step 1: Pyruvate => (R)-2-Methylmalate. Reaction R07399. No gene is listed for this step.
Step 2: (R)-2-Methylmalate => 2-Methylmaleate. (R)-2-Methylmalate <=> 2-Methylmaleate + H2O (R03896, EC 4.2.1.35). Catalysed by 3-isopropylmalate/(R)-2-methylmalate dehydratase large subunit: leuC2; 3-isopropylmalate/(R)-2-methylmalate dehydratase small subunit: leuD.
Step 3: 2-Methylmaleate => D-erythro-3-Methylmalate. 2-Methylmaleate + H2O <=> D-erythro-3-Methylmalate (R03898, EC 4.2.1.35). Catalysed by 3-isopropylmalate/(R)-2-methylmalate dehydratase large subunit: leuC2; 3-isopropylmalate/(R)-2-methylmalate dehydratase small subunit: leuD.
Step 4: D-erythro-3-Methylmalate => 2-Oxobutanoate. 2-Oxobutanoate + CO2 + NADH + H+ <=> D-erythro-3-Methylmalate + NAD+ (R00994, EC 1.1.1.85). Catalysed by 3-isopropylmalate dehydrogenase: leuB2.

Further reactions
  L-Threonine => 2-Oxobutanoate. L-Threonine <=> 2-Oxobutanoate + Ammonia (R00996, EC 4.3.1.19). Catalysed by threonine dehydratase: ilvA (BLTE_04920), BLTE_07660.
  L-Leucine <=> 4-Methyl-2-oxopentanoate. L-Leucine + 2-Oxoglutarate <=> 4-Methyl-2-oxopentanoate + L-Glutamate (R01090, EC 2.6.1.42). Catalysed by branched-chain amino acid aminotransferase: BLTE_03940.

Modules complete in this genome
  Valine/isoleucine biosynthesis, pyruvate => valine / 2-oxobutanoate => isoleucine (M00019)
  Isoleucine biosynthesis, threonine => 2-oxobutanoate => isoleucine (M00570)
  Leucine biosynthesis, 2-oxoisovalerate => 2-oxoisocaproate (M00432)
